Protoporphyrin-IX biosynthesis in Salinibacillus kushneri

Class: Porphyrin-containing compound metabolism. Proteins placed by automatic annotation (unreviewed entries).

Sub-pathway: 5-aminolevulinate from L-glutamyl-tRNA(Glu)
Step 1 of 2: glutamyl-tRNA reductase (EC 1.2.1.70). Genes: hemA (SAMN05421676_1193, A0A1I0JGZ5)
  (S)-4-amino-5-oxopentanoate + tRNA(Glu) + NADP(+) = L-glutamyl-tRNA(Glu) + NADPH + H(+) [RHEA:12344]
Step 2 of 2: glutamate-1-semialdehyde 2,1-aminomutase (EC 5.4.3.8). Genes: hemL (SAMN05421676_10726, A0A1I0GJ70)
  (S)-4-amino-5-oxopentanoate = 5-aminolevulinate [RHEA:14265]

Sub-pathway: coproporphyrinogen-III from 5-aminolevulinate
Step 1 of 4: porphobilinogen synthase (EC 4.2.1.24). Genes: SAMN05421676_1197 (A0A1I0JGQ4)
  2 5-aminolevulinate = porphobilinogen + 2 H2O + H(+) [RHEA:24064]
Step 3 of 4: uroporphyrinogen-III synthase (EC 4.2.1.75). Genes: SAMN05421676_1196 (A0A1I0JEP8)
  hydroxymethylbilane = uroporphyrinogen III + H2O [RHEA:18965]
Step 4 of 4: uroporphyrinogen decarboxylase (EC 4.1.1.37). Genes: hemE (SAMN05421676_102309, A0A1I0B129)
  uroporphyrinogen III + 4 H(+) = coproporphyrinogen III + 4 CO2 [RHEA:19865]
